Organism: Calditerrivibrio nitroreducens DSM 19672. Proteins placed by automatic annotation (unreviewed entries).

Member: 6-carboxytetrahydropterin synthase (EC 4.1.2.50). Genes: Calni_1563 (E4TF31)
  7,8-dihydroneopterin 3'-triphosphate + H2O = 6-carboxy-5,6,7,8-tetrahydropterin + triphosphate + acetaldehyde + 2 H(+) [RHEA:27966]
Member: 7-carboxy-7-deazaguanine synthase (EC 4.3.99.3). Genes: queE (Calni_1562, E4TF30)
  6-carboxy-5,6,7,8-tetrahydropterin + H(+) = 7-carboxy-7-carbaguanine + NH4(+) [RHEA:27974]
Member: 7-cyano-7-deazaguanine synthase (EC 6.3.4.20). Genes: queC (Calni_1217, E4TIZ3)
  7-carboxy-7-carbaguanine + NH4(+) + 2 ATP = 7-cyano-7-carbaguanine + 2 AMP + 2 diphosphate + 2 H(+) [RHEA:27982]

Pathway: 7-cyano-7-deazaguanine biosynthesis (purine metabolism) in Calditerrivibrio nitroreducens DSM 19672.
